S-adenosylmethioninamine biosynthesis in Aspergillus wentii DTO 134E9

Class: Amine and polyamine biosynthesis. Proteins placed by automatic annotation (unreviewed entries).

Other members. Genes: ASPWEDRAFT_174455 (A0A1L9RDR7)
